Clusters of the STRING functional association network
Organism: Bacteroides intestinalis DSM 17393

Mixed, incl. Protein of unknown function (DUF1343), and Heparan-alpha-glucosaminide N-acetyltransferase, catalytic domain: EDV07178.1, EDV07180.1, EDV07181.1, murQ, EDV07183.1
Mixed, incl. Amide transport, and NAD biosynthetic process: EDV03171.1, EDV03256.1, EDV03257.1, EDV03259.1, EDV04309.1
Aminoacyl-tRNA synthetase, class Ia, anticodon-binding: leuS, metG, argS, gltX, ileS
Mixed, incl. Glycosyl hydrolase-like 10, and Metallocarboxypeptidase activity: EDV07161.1, EDV07162.1, EDV07163.1, EDV07164.1, EDV07165.1, EDV07166.1
Mixed, incl. TusA-like domain, and Methylthiotransferase, conserved site: EDV03720.1, EDV03721.1, EDV03722.1, EDV03723.1, EDV03725.1, EDV03726.1
Mostly uncharacterized, incl. Thiol protease, and AsnC-type HTH domain: EDV06561.1, EDV06562.1, EDV02969.1, EDV03403.1, EDV03404.1, EDV04073.1, EDV04074.1, EDV04075.1, EDV04342.1, EDV05828.1, EDV05829.1, EDV05830.1
Mixed, incl. AsnC-type HTH domain, and Serine aminopeptidase, S33: EDV02969.1, EDV03403.1, EDV03404.1, EDV04342.1, EDV05828.1, EDV05829.1, EDV05830.1
Mixed, incl. Thiol protease, and Creatinase/Aminopeptidase P/Spt16, N-terminal: EDV06561.1, EDV06562.1, EDV04073.1, EDV04074.1, EDV04075.1
Mixed, incl. PspC domain, and Positive regulation of RNA metabolic process: EDV06036.1, EDV03260.1, EDV03261.1, EDV03262.1, EDV03263.1
Mixed, incl. Six-bladed beta-propeller, TolB-like, and O-Antigen ligase: EDV07668.1, EDV07766.1, EDV07767.1, EDV07768.1, EDV07769.1, EDV06935.1, EDV06936.1, EDV06937.1, lepB, EDV06939.1, EDV06940.1, EDV06026.1, EDV06028.1, EDV06030.1, EDV06098.1, EDV06101.1, EDV06102.1, lepB-2, EDV06104.1, EDV06571.1, EDV06574.1, EDV06803.1, EDV02910.1, EDV03741.1, EDV03742.1, EDV03743.1, lepB-5, EDV03745.1, EDV03746.1, EDV03747.1, EDV03748.1, ccsB, EDV03898.1, EDV03899.1, LsrF, EDV03901.1, EDV03902.1, EDV03903.1, EDV03904.1, EDV03905.1, EDV03906.1, EDV04353.1, EDV04354.1, EDV04355.1, EDV04356.1, EDV04357.1, EDV04358.1, EDV04359.1, EDV04360.1, EDV04361.1, EDV04458.1, EDV04459.1, EDV04460.1, EDV04462.1, EDV04463.1, EDV04464.1, EDV05471.1, EDV05657.1, EDV05756.1
Mixed, incl. Six-bladed beta-propeller, TolB-like, and O-Antigen ligase: EDV07668.1, EDV07766.1, EDV07767.1, EDV07768.1, EDV07769.1, EDV06935.1, EDV06936.1, EDV06937.1, lepB, EDV06939.1, EDV06940.1, EDV06026.1, EDV06028.1, EDV06030.1, EDV06098.1, EDV06101.1, EDV06102.1, lepB-2, EDV06104.1, EDV06571.1, EDV06574.1, EDV06803.1, EDV02910.1, EDV03741.1, EDV03742.1, EDV03743.1, lepB-5, EDV03745.1, EDV03746.1, EDV03747.1, EDV03748.1, ccsB, EDV03898.1, EDV03899.1, LsrF, EDV03901.1, EDV03902.1, EDV03903.1, EDV03904.1, EDV03905.1, EDV03906.1, EDV04353.1, EDV04354.1, EDV04355.1, EDV04356.1, EDV04357.1, EDV04358.1, EDV04359.1, EDV04360.1, EDV04361.1, EDV05471.1, EDV05657.1, EDV05756.1
Mixed, incl. Six-bladed beta-propeller, TolB-like, and O-Antigen ligase: EDV07668.1, EDV07766.1, EDV07767.1, EDV07768.1, EDV07769.1, EDV06935.1, EDV06936.1, EDV06937.1, lepB, EDV06939.1, EDV06940.1, EDV06026.1, EDV06028.1, EDV06030.1, EDV06098.1, EDV06101.1, EDV06102.1, lepB-2, EDV06104.1, EDV06571.1, EDV06574.1, EDV06803.1, EDV02910.1, EDV03741.1, EDV03742.1, EDV03743.1, lepB-5, EDV03745.1, EDV03746.1, EDV03747.1, EDV03748.1, ccsB, EDV03898.1, EDV03899.1, LsrF, EDV03901.1, EDV03902.1, EDV03903.1, EDV03904.1, EDV03905.1, EDV03906.1, EDV05471.1, EDV05657.1, EDV05756.1
Mixed, incl. Six-bladed beta-propeller, TolB-like, and Papain-like cysteine peptidase superfamily: EDV07668.1, EDV07766.1, EDV07767.1, EDV07768.1, EDV07769.1, EDV06935.1, EDV06936.1, EDV06937.1, lepB, EDV06939.1, EDV06940.1, EDV06026.1, EDV06028.1, EDV06030.1, EDV06098.1, EDV06101.1, EDV06102.1, lepB-2, EDV06104.1, EDV06803.1, EDV03741.1, ccsB, EDV03898.1, EDV03899.1, LsrF, EDV03901.1, EDV03902.1, EDV03903.1, EDV03904.1, EDV03905.1, EDV03906.1, EDV05471.1, EDV05756.1
Mixed, incl. Six-bladed beta-propeller, TolB-like, and O-Antigen ligase: EDV07668.1, EDV07766.1, EDV07767.1, EDV07768.1, EDV07769.1, EDV06935.1, EDV06936.1, EDV06937.1, lepB, EDV06939.1, EDV06940.1, EDV06026.1, EDV06028.1, EDV06030.1, EDV06098.1, EDV06101.1, EDV06102.1, lepB-2, EDV06104.1, EDV03741.1, EDV05471.1, EDV05756.1
Mixed, incl. Domain of unknown function (DUF4934), and 6-bladed beta-propeller: EDV07668.1, EDV07766.1, EDV07767.1, EDV07768.1, EDV07769.1, EDV06026.1, EDV06028.1, EDV06030.1, EDV06098.1, EDV06101.1, EDV06102.1, lepB-2, EDV06104.1, EDV03741.1, EDV05471.1, EDV05756.1
Mixed, incl. AcrB/AcrD/AcrF family, and Protein export membrane protein: EDV07766.1, EDV07767.1, EDV07768.1, EDV07769.1, EDV03741.1, EDV05756.1
Mixed, incl. 6-bladed beta-propeller, and Peptidase S26A, signal peptidase I, serine active site: EDV06098.1, EDV06101.1, EDV06102.1, lepB-2, EDV06104.1, EDV05471.1
Mixed, incl. Protein of unknown function DUF4221, and Signal peptidase, peptidase S26: EDV06935.1, EDV06936.1, EDV06937.1, lepB, EDV06939.1, EDV06940.1
Mixed, incl. Glycerone kinase activity, and NPCBM/NEW2 domain: EDV06803.1, ccsB, EDV03898.1, EDV03899.1, LsrF, EDV03901.1, EDV03902.1, EDV03903.1, EDV03904.1, EDV03905.1, EDV03906.1
Mixed, incl. NPCBM/NEW2 domain, and RutC-like superfamily: EDV03898.1, EDV03899.1, EDV03903.1, EDV03904.1, EDV03905.1, EDV03906.1
Mixed, incl. Protein of unknown function DUF4221, and Peptidase S26A, signal peptidase I, serine active site: EDV03742.1, EDV03743.1, lepB-5, EDV03745.1, EDV03746.1, EDV03747.1, EDV03748.1
Protein of unknown function DUF5043, and Biological process involved in interaction with host: EDV04354.1, EDV04355.1, EDV04356.1, EDV04357.1, EDV04358.1
Mixed, incl. Protein import, and Domain of unknown function DUF4369: EDV04458.1, EDV04459.1, EDV04460.1, EDV04462.1, EDV04463.1, EDV04464.1
Mixed, incl. O-Antigen ligase, and Proteolysis: EDV06265.1, EDV06266.1, EDV06267.1, EDV06268.1, EDV06269.1
Mixed, incl. TolB-like 6-blade propeller-like, and Domain of unknown function (DUF4934): EDV03970.1, EDV03971.1, EDV03972.1, EDV03973.1, EDV03974.1
Mostly uncharacterized, incl. Blockage of phagosome acidification, and Outer membrane protein beta-barrel domain 3: EDV07687.1, EDV07688.1, EDV07477.1, EDV07478.1, EDV07479.1, EDV07480.1, EDV07481.1, EDV07482.1, EDV07483.1, EDV07484.1, EDV07143.1, EDV07320.1, EDV06213.1, EDV06214.1, EDV06227.1, EDV06563.1, EDV06648.1, EDV06649.1, EDV06650.1, EDV06651.1, EDV03061.1, EDV03145.1, EDV03420.1, EDV04936.1, EDV04937.1, EDV04938.1, EDV04939.1, EDV04941.1, EDV04942.1, EDV04943.1, EDV05000.1, EDV05196.1, EDV05197.1, EDV05198.1, EDV05271.1
Mostly uncharacterized, incl. Blockage of phagosome acidification, and Outer membrane protein beta-barrel domain 3: EDV07687.1, EDV07688.1, EDV07477.1, EDV07478.1, EDV07479.1, EDV07480.1, EDV07481.1, EDV07482.1, EDV07483.1, EDV07484.1, EDV07143.1, EDV07320.1, EDV06213.1, EDV06214.1, EDV06227.1, EDV06563.1, EDV06648.1, EDV06649.1, EDV06650.1, EDV06651.1, EDV03061.1, EDV03145.1, EDV03420.1, EDV05000.1, EDV05196.1, EDV05271.1
Mixed, incl. Putative carbohydrate metabolism domain, and Outer membrane protein beta-barrel domain 3: EDV07687.1, EDV07688.1, EDV07477.1, EDV07478.1, EDV07479.1, EDV07483.1, EDV07143.1, EDV07320.1, EDV06213.1, EDV06214.1, EDV06227.1, EDV06563.1, EDV03061.1, EDV03145.1, EDV03420.1, EDV05000.1, EDV05196.1, EDV05271.1
Mixed, incl. Peptidase M56, and BlaI transcriptional regulatory family: EDV07687.1, EDV07688.1, EDV07143.1, EDV06213.1, EDV06214.1, EDV03061.1, EDV03420.1, EDV05000.1, EDV05196.1, EDV05271.1
Outer membrane protein beta-barrel domain 3, and Signal transduction response regulator, C-terminal effector: EDV07143.1, EDV06213.1, EDV06214.1, EDV05196.1, EDV05271.1
Mixed, incl. GTP binding domain, and RF-1 domain: prmC, ychF, gidA, gidB, pth, trmE, prfA
Mixed, incl. ATPase domain, and Cytoskeletal motor activity: EDV07483.1, EDV07320.1, EDV06227.1, EDV06563.1, EDV03145.1
Mixed, incl. Winged helix DNA-binding domain, and Protein of unknown function DUF2141: EDV04936.1, EDV04937.1, EDV04938.1, EDV04939.1, EDV04941.1, EDV04942.1, EDV04943.1
Mostly uncharacterized, incl. Glycerophospholipid metabolism, and Bacterial DNA-binding protein: EDV07139.1, EDV07140.1, EDV07141.1, EDV05838.1, EDV05839.1, EDV05840.1, EDV05841.1, EDV03210.1, EDV03295.1, EDV03296.1, EDV03297.1, EDV03298.1, EDV03778.1, EDV03779.1, EDV03780.1, EDV03781.1, EDV03782.1, EDV03783.1, EDV03939.1, EDV03940.1, EDV03941.1, EDV03964.1, EDV03965.1, EDV04466.1
Mixed, incl. Bacterial DNA-binding protein, and Ami_2: EDV07139.1, EDV07140.1, EDV07141.1, EDV05838.1, EDV05839.1, EDV05840.1, EDV05841.1, EDV03210.1, EDV03939.1, EDV03940.1, EDV03941.1, EDV03964.1, EDV03965.1, EDV04466.1
Mixed, incl. Symport, and Helix-hairpin-helix motif: EDV07139.1, EDV07140.1, EDV07141.1, EDV03210.1, EDV03964.1, EDV03965.1, EDV04466.1
Mixed, incl. Glycerophospholipid metabolism, and Butanol dehydrogenase-like: EDV03295.1, EDV03296.1, EDV03297.1, EDV03298.1, EDV03778.1, EDV03779.1, EDV03780.1, EDV03781.1, EDV03782.1, EDV03783.1
Mixed, incl. Butanol dehydrogenase-like, and CDP-alcohol phosphatidyltransferase: EDV03778.1, EDV03779.1, EDV03780.1, EDV03781.1, EDV03782.1
Mixed, incl. Peptidase C39 family, and Protein of unknown function DUF3244: EDV07773.1, EDV07774.1, EDV07775.1, EDV07776.1, EDV07777.1, EDV07778.1, EDV06565.1, EDV06566.1, EDV06568.1, EDV06569.1, EDV06570.1, EDV06572.1, EDV06573.1
Peptidase C39 family, and Protein of unknown function DUF3244: EDV06565.1, EDV06566.1, EDV06568.1, EDV06569.1, EDV06570.1
